Fatty acid desaturation (even-chain) in Haemonchus contortus
Subsystem of Haecon_GEMv09 (haecon-GEM), a genome-scale metabolic model of Haemonchus contortus. It holds 12 reactions and 4 genes.

- H+ + myristoyl-CoA + NADPH + O2 -> (9E)-tetradecenoyl-CoA + 2 H2O + NADP+ in the cytosol. MAR02281 (EC 1.14.19.1), encoded by V3C99_007524 or V3C99_007782.
- H+ + myristoyl-CoA + NADPH + O2 -> (7Z)-tetradecenoyl-CoA + 2 H2O + NADP+ in the cytosol. MAR02282 (EC 1.14.19.1), encoded by V3C99_007524 or V3C99_007782.
- H+ + myristoyl-CoA + NADPH + O2 -> 5-tetradecenoyl-CoA + 2 H2O + NADP+ in the cytosol. MAR02284 (EC 1.14.19.1), encoded by V3C99_007524 or V3C99_007782.
- H+ + NADPH + O2 + palmitoyl-CoA -> 2 H2O + NADP+ + palmitoleoyl-CoA in the cytosol. MAR02286 (EC 1.14.19.1), encoded by V3C99_007524 or V3C99_007782.
- H+ + NADPH + O2 + palmitoyl-CoA -> 7-hexadecenoyl-CoA + 2 H2O + NADP+ in the cytosol. MAR02287 (EC 1.14.19.1), encoded by V3C99_007524 or V3C99_007782.
- H+ + NADPH + O2 + stearoyl-CoA -> (13Z)-octadecenoyl-CoA + 2 H2O + NADP+ in the cytosol. MAR02292 (EC 1.14.19.1), encoded by V3C99_007524 or V3C99_007782.
- H+ + NADPH + O2 + stearoyl-CoA -> cis-vaccenoyl-CoA + 2 H2O + NADP+ in the cytosol. MAR02293 (EC 1.14.19.1), encoded by V3C99_007524 or V3C99_007782.
- H+ + NADPH + O2 + stearoyl-CoA -> 2 H2O + NADP+ + oleoyl-CoA in the cytosol. MAR02294 (EC 1.14.19.1), encoded by V3C99_007524 or V3C99_007782.
- H+ + NADPH + O2 + oleoyl-CoA -> (6Z,9Z)-octadecadienoyl-CoA + 2 H2O + NADP+ in the cytosol. MAR02359 (EC 1.14.19.-), encoded by V3C99_008394 or V3C99_010365.
- H+ + NADPH + O2 + stearoyl-CoA -> (9E)-octadecenoyl-CoA + 2 H2O + NADP+ in the cytosol. MAR02295 (EC 1.14.19.1), encoded by V3C99_007524 or V3C99_007782.
- H+ + NADPH + O2 + stearoyl-CoA -> (7Z)-octadecenoyl-CoA + 2 H2O + NADP+ in the cytosol. MAR02296 (EC 1.14.19.1), encoded by V3C99_007524 or V3C99_007782.
- (8Z,11Z)-eicosadienoyl-CoA + H+ + NADPH + O2 -> (5Z,8Z,11Z)-eicosatrienoyl-CoA + 2 H2O + NADP+ in the cytosol. MAR02365 (EC 1.14.19.-), encoded by V3C99_008394 or V3C99_010365.